Protein pupylation in Bifidobacterium hapali

Class: Protein modification. Proteins placed by automatic annotation (unreviewed entries).

Other members. Genes: pafA (BHAP_2125, A0A261FSI3)
